# Protein homeostasis > ubiquitin-proteasome system > ubiquitin-fold protein conjugation > SUMO conjugation (sumoylation) > SUMO chain-forming-ligase E4 enzyme (PIAL)

Organism: Brassica napus
Source: MapMan bin assignment (PLAZA 5.0)

Genes assigned to this bin (10):
- A04p14690
- A06p05760
- A07p20860
- A08p34920
- A09p65700
- C04p48560
- C05p06950
- C06p20020
- C08p12330
- C08p49770

Identifier: 19.2.2.2.5
Parent bin: Protein homeostasis > ubiquitin-proteasome system > ubiquitin-fold protein conjugation > SUMO conjugation (sumoylation)
